One subsystem of AGORA2 Halococcus morrhuae DSM1307, a genome-scale metabolic model of Halococcus morrhuae DSM1307, version 2.01: 10 reactions and 9 genes.
Reactions are grouped by the subsystem they have in other AGORA2 strains.

reaction | equation | compartment | EC | gene rule | PMID
3-dehydroquinate synthase | 2-Dehydro-3-deoxy-D-arabino-heptonate 7-phosphate -> 3-Dehydroquinate + phosphate | cytoplasm | 4.2.3.4 | g.224181.CDS.1607 | -
3-dehydroquinate dehydratase, irreversible | 3-Dehydroquinate -> 3-Dehydroshikimate + H2O | cytoplasm | 4.2.1.10 | g.224181.CDS.1192 | -
shikimate dehydrogenase | 3-Dehydroshikimate + H+ + NADPH <-> NADP+ + Shikimate | cytoplasm | 1.1.1.25 | g.224181.CDS.1750 | -
shikimate kinase | ATP + Shikimate -> ADP + H+ + Shikimate 5-phosphate | cytoplasm | 2.7.1.71 | g.224181.CDS.1293 | -
3-phosphoshikimate 1-carboxyvinyltransferase | Phosphoenolpyruvate + Shikimate 5-phosphate <-> 5-O-(1-Carboxyvinyl)-3-phosphoshikimate + phosphate | cytoplasm | 2.5.1.19 | g.224181.CDS.31 | -
chorismate synthase | 5-O-(1-Carboxyvinyl)-3-phosphoshikimate -> chorismate + phosphate | cytoplasm | 4.2.3.5 | g.224181.CDS.265 | -
L-arogenate:2-oxoglutarate aminotransferase | L-Arogenate + Oxaloacetate <-> L-aspartate + Prephenate | cytoplasm | 2.6.1.57 | g.224181.CDS.1263 | -
prephenate dehydratase | H+ + Prephenate -> CO2 + H2O + keto-phenylpyruvate | cytoplasm | 4.2.1.51 | g.224181.CDS.1748 | -
Phenylalanine Transaminase | 2-Oxoglutarate + L-phenylalanine <-> L-glutamate + keto-phenylpyruvate | cytoplasm | 2.6.1.1, 2.6.1.42, 2.6.1.5, 2.6.1.57, 2.6.1.58, 2.6.1.9 | g.224181.CDS.1263 and g.224181.CDS.1263 | -
L-Phenylalanine Carboxy-Lyase | H+ + L-phenylalanine -> CO2 + 2-phenylethanamine | cytoplasm | 4.1.1.28, 4.1.1.53 | g.224181.CDS.71 | -

Subsystem: Phenylalanine metabolism